# Cytoskeleton organisation > microtubular network > microtubule Tubulin heterodimer formation > Augmin gamma-Tubulin Ring Complex recruiting complex

Organism: Cenchrus purpureus
Source: MapMan bin assignment (PLAZA 5.0)

Cytoskeleton organisation > microtubular network > microtubule Tubulin heterodimer formation > Augmin gamma-Tubulin Ring Complex recruiting complex > component AUG1 (3):
GWHGAORA012543, GWHGAORA012564, GWHGAORA036186

Cytoskeleton organisation > microtubular network > microtubule Tubulin heterodimer formation > Augmin gamma-Tubulin Ring Complex recruiting complex > accessory component GIP1 (5):
GWHGAORA020337 GWHGAORA044820 GWHGAORA019835 GWHGAORA019849 GWHGAORA050296

Cytoskeleton organisation > microtubular network > microtubule Tubulin heterodimer formation > Augmin gamma-Tubulin Ring Complex recruiting complex > component AUG2 (2):
GWHGAORA036108, GWHGAORA012733

Cytoskeleton organisation > microtubular network > microtubule Tubulin heterodimer formation > Augmin gamma-Tubulin Ring Complex recruiting complex > component AUG3 (3):
- GWHGAORA046903
- GWHGAORA017058
- GWHGAORA053312

Cytoskeleton organisation > microtubular network > microtubule Tubulin heterodimer formation > Augmin gamma-Tubulin Ring Complex recruiting complex > component AUG4 (2):
- GWHGAORA014998
- GWHGAORA058054

Cytoskeleton organisation > microtubular network > microtubule Tubulin heterodimer formation > Augmin gamma-Tubulin Ring Complex recruiting complex > component AUG5 (2):
- GWHGAORA008222
- GWHGAORA064645

Cytoskeleton organisation > microtubular network > microtubule Tubulin heterodimer formation > Augmin gamma-Tubulin Ring Complex recruiting complex > component AUG6 (1):
- GWHGAORA023694

Cytoskeleton organisation > microtubular network > microtubule Tubulin heterodimer formation > Augmin gamma-Tubulin Ring Complex recruiting complex > component AUG7 (4):
- GWHGAORA030772
- GWHGAORA030786
- GWHGAORA045578
- GWHGAORA045600

Cytoskeleton organisation > microtubular network > microtubule Tubulin heterodimer formation > Augmin gamma-Tubulin Ring Complex recruiting complex > component AUG8 (2):
GWHGAORA047668, GWHGAORA008090

Identifier: 20.1.2.2
Parent bin: Cytoskeleton organisation > microtubular network > microtubule Tubulin heterodimer formation
Child terms with annotated genes: Cytoskeleton organisation > microtubular network > microtubule Tubulin heterodimer formation > Augmin gamma-Tubulin Ring Complex recruiting complex > component AUG1 (3); Cytoskeleton organisation > microtubular network > microtubule Tubulin heterodimer formation > Augmin gamma-Tubulin Ring Complex recruiting complex > accessory component GIP1 (5); Cytoskeleton organisation > microtubular network > microtubule Tubulin heterodimer formation > Augmin gamma-Tubulin Ring Complex recruiting complex > component AUG2 (2); Cytoskeleton organisation > microtubular network > microtubule Tubulin heterodimer formation > Augmin gamma-Tubulin Ring Complex recruiting complex > component AUG3 (3); Cytoskeleton organisation > microtubular network > microtubule Tubulin heterodimer formation > Augmin gamma-Tubulin Ring Complex recruiting complex > component AUG4 (2); Cytoskeleton organisation > microtubular network > microtubule Tubulin heterodimer formation > Augmin gamma-Tubulin Ring Complex recruiting complex > component AUG5 (2); Cytoskeleton organisation > microtubular network > microtubule Tubulin heterodimer formation > Augmin gamma-Tubulin Ring Complex recruiting complex > component AUG6 (1); Cytoskeleton organisation > microtubular network > microtubule Tubulin heterodimer formation > Augmin gamma-Tubulin Ring Complex recruiting complex > component AUG7 (4); Cytoskeleton organisation > microtubular network > microtubule Tubulin heterodimer formation > Augmin gamma-Tubulin Ring Complex recruiting complex > component AUG8 (2)
